Cocaine addiction - Budorcas taxicolor (takin)
KEGG pathway btax05030
Organism: Budorcas taxicolor (takin) (Eukaryotes > Animals > Mammals > Artiodactyla)
Derived from the reference map by orthology, which does not show that the pathway is active here.
Class: Human Diseases > Substance dependence

## Interactions and regulation (reference wiring, genes placed by orthology)
- Key: -> activation, -| inhibition, => induced expression, =| repressed expression, --- binding, -+- dissociation, ..> indirect effect, -/- lost interaction, ... state change.
- L-Glutamate -> GRM2/GRM3
- GRM2/GRM3 -> GNAI3/GNAI1/GNAI2
- GNAI3/GNAI1/GNAI2 -| ADCY5
- ADCY5 -> 3',5'-Cyclic AMP
- 3',5'-Cyclic AMP -> PRKACB/PRKACA
- Dopamine -> DRD1; DRD2
- DRD2 -> GNAI3/GNAI1/GNAI2
- DRD1 -> GNAS/128058829 [GNAS]
- GNAS/128058829 [GNAS] -> ADCY5
- Cocaine (USP) -| SLC6A3
- PRKACB/PRKACA -> CREB1 group (CREB1, ATF2, ATF4, CREB3L4, CREB3L2, CREB3L3, CREB3, CREB3L1, CREB5, ATF6B, 128071103 [CREB1], 128048350 [ATF4])
- CREB1 group => PDYN; BDNF
- GPSM1 -| GNAI3/GNAI1/GNAI2
- RGS9 -| GNAI3/GNAI1/GNAI2
- GRIN1 group (GRIN1, GRIN2A, GRIN2B, GRIN2C, GRIN2D, GRIN3A, GRIN3B) --- DLG4
- CDK5R1 --- CDK5
- CDK5 -> DLG4; PPP1R1B (phosphorylation)
- PPP1R1B -| PRKACB/PRKACA
- the complex of JUN + FOSB => GRIA2; NFKB1/RELA; CDK5

## Genes
- MAOB (128069783): amine oxidase [flavin-containing] B [K00274; EC 1.4.3.4]
- MAOA (128069877): amine oxidase [flavin-containing] A [K00274; EC 1.4.3.4]
- TH (128068945): tyrosine 3-monooxygenase [K00501; EC 1.14.16.2]
- DDC (128046556): aromatic-L-amino-acid decarboxylase isoform X1 [K01593; EC 4.1.1.28, 4.1.1.105]
- CDK5 (128046472): cyclin-dependent kinase 5 [K02090; EC 2.7.11.22]
- NFKB1 (128049417): nuclear factor NF-kappa-B p105 subunit isoform X1 [K02580]
- DRD1 (128054518): D(1A) dopamine receptor [K04144]
- DRD2 (128060490): D(2) dopamine receptor [K04145]
- PRKACB (128044465): cAMP-dependent protein kinase catalytic subunit beta [K04345; EC 2.7.11.11]
- PRKACA (128050339): cAMP-dependent protein kinase catalytic subunit alpha [K04345; EC 2.7.11.11]
- BDNF (128060339): brain-derived neurotrophic factor [K04355]
- ATF4 (128047885): cyclic AMP-dependent transcription factor ATF-4 [K04374]
- 128048350: cyclic AMP-dependent transcription factor ATF-4 [K04374]
- JUN (128044447): transcription factor Jun [K04448]
- ATF2 (128065610): cyclic AMP-dependent transcription factor ATF-2 isoform X1 [K04450]
- GRM2 (128051475): metabotropic glutamate receptor 2 [K04605]
- GRM3 (128046798): metabotropic glutamate receptor 3 [K04606]
- GNAI3 (128044413): guanine nucleotide-binding protein G(i) subunit alpha-3 [K04630]
- GNAI1 (128046449): guanine nucleotide-binding protein G(i) subunit alpha-1 [K04630]
- GNAI2 (128057155): guanine nucleotide-binding protein G(i) subunit alpha-2 [K04630]
- GNAS (128058250): guanine nucleotide-binding protein G(s) subunit alpha isoforms XLas [K04632]
- 128058829: guanine nucleotide-binding protein G(s) subunit alpha [K04632]
- RELA (128068546): transcription factor p65 [K04735]
- SLC6A3 (128066092): solute carrier family 6 (neurotransmitter transporter, dopamine) member 3 [K05036]
- GRIA2 (128062005): glutamate receptor 2 [K05198]
- GRIN1 (128055110): glutamate receptor ionotropic, NMDA 1 [K05208]
- GRIN2A (128071087): glutamate receptor ionotropic, NMDA 2A [K05209]
- GRIN2B (128047858): glutamate receptor ionotropic, NMDA 2B [K05210]
- GRIN2C (128065196): glutamate receptor ionotropic, NMDA 2C [K05211]
- GRIN2D (128063420): glutamate receptor ionotropic, NMDA 2D [K05212]
- GRIN3A (128052107): glutamate receptor ionotropic, NMDA 3A [K05213]
- GRIN3B (128051405): glutamate receptor ionotropic, NMDA 3B [K05214]
- CREB1 (128061475): cyclic AMP-responsive element-binding protein 1 isoform X1 [K05870]
- 128071103: cyclic AMP-responsive element-binding protein 1 [K05870]
- ADCY5 (128067499): adenylate cyclase type 5 [K08045; EC 4.6.1.1]
- SLC18A1 (128052590): MFS transporter, DHA1 family, solute carrier family 18 (vesicular amine transporter), member A1/2 [K08155]
- SLC18A2 (128067696): MFS transporter, DHA1 family, solute carrier family 18 (vesicular amine transporter), member A1/2 [K08155]
- FOSB (128063512): protein FosB [K09029]
- CREB5 (128046584): cyclic AMP-responsive element-binding protein 5 isoform X1 [K09047]
- CREB3L4 (128044759): cyclic AMP-responsive element-binding protein 3-like protein 4 [K09048]
- CREB3L2 (128046532): cyclic AMP-responsive element-binding protein 3-like protein 2 [K09048]
- CREB3L3 (128051508): cyclic AMP-responsive element-binding protein 3-like protein 3 [K09048]
- CREB3 (128052214): cyclic AMP-responsive element-binding protein 3 isoform X1 [K09048]
- CREB3L1 (128060385): cyclic AMP-responsive element-binding protein 3-like protein 1 [K09048]
- ATF6B (128056429): cyclic AMP-dependent transcription factor ATF-6 beta isoform X1 [K09049]
- CDK5R1 (128065372): cyclin-dependent kinase 5 activator 1 [K11716]
- DLG4 (128064844): disks large homolog 4 isoform X1 [K11828]
- RGS9 (128064968): regulator of G-protein signaling 9 [K13765]
- PPP1R1B (128065484): protein phosphatase 1 regulatory subunit 1B [K15494]
- GPSM1 (128055986): G-protein signaling modulator 1 [K15839]
- PDYN (128058844): proenkephalin B (prodynorphin) [K15840]
